One subsystem of 2094119.3 (emmamglass/ProbioticsAndWomensHealth), a genome-scale metabolic model of Mycobacterium basiliense: 13 reactions and 19 genes.
The model file names no subsystems; reactions are grouped by the subsystem or pathway that their identifiers have in BiGG, VMH, KEGG or MetaCyc, so a group may be only a fragment of its pathway.
The model names genes by KEGG entries, such as mmi:MMAR_2332. These are probably homologs, not this organism's own genes.

- 2 Pyruvate + H+ -> ALCTT + CO2 in the cytosol. Acetolactate Synthase (EC 2.2.1.6), encoded by mmi:MMAR_2332 or msa:Mycsm_04004 or mkn:MKAN_23530 or mkn:MKAN_16720 or mcz:BN45_51426 or mli:MULP_05245 or mkn:MKAN_19875 or mli:MULP_02445.
- NADPH + H+ + ALCTT <-> NADP + 2,3-Dihydroxy-isovalerate in the cytosol. 2,3-Dihydroxy-3-Methylbutanoate:Nadp+ Oxidoreductase (Isomerizing) (EC 1.1.1.86), encoded by mkn:MKAN_23535.
- 2,3-Dihydroxy-isovalerate -> H2O + 3-Methyl-2-oxobutanoate in the cytosol. 2,3-Dihydroxy-3-methylbutanoate hydro-lyase (EC 4.2.1.9), encoded by mia:OCU_49020.
- H2O + 3-Methyl-2-oxobutanoate + 5-10-Methylenetetrahydrofolate <-> Tetrahydrofolate + 2-Dehydropantoate in the cytosol. 3-CH3-2-OXOBUTANOATE-OH-CH3-XFER-RXN (EC 2.1.2.11), encoded by mkn:MKAN_03105.
- Pantoate + NADP <-> 2-Dehydropantoate + NADPH + H+ in the cytosol. (R)-Pantoate:NADP+ 2-oxidoreductase (EC 1.1.1.169), encoded by mkn:MKAN_26355 or mnv:MNVI_36400.
- apo-ACP + CoA <-> Adenosine 3-5-bisphosphate + ACP in the cytosol. CoA:apo-[acyl-carrier-protein] pantetheinephosphotransferase (EC 2.7.8.-, 2.7.8.7), encoded by mhad:B586_08505.
- Pantetheine + ATP <-> Phosphopantetheine + ADP + H+ in the cytosol. ATP:pantothenate 4'-phosphotransferase (EC 2.7.1.33, 2.7.1.34), encoded by mkn:MKAN_08065 or mkn:MKAN_12395.
- ATP + Phosphopantetheine -> Dephospho-CoA + PPi in the cytosol. Pantetheine-Phosphate Adenylyltransferase (EC 2.7.7.3), encoded by mmal:CKJ54_17175.
- ATP + Dephospho-CoA -> ADP + CoA + H+ in the cytosol. Dephospho-Coa Kinase (EC 2.7.1.24), encoded by mkn:MKAN_28035.
- PAN + ATP <-> ADP + H+ + 4-phosphopantothenate in the cytosol. ATP:pantothenate 4'-phosphotransferase (EC 2.7.1.33), encoded by mkn:MKAN_08065 or mkn:MKAN_12395.
- 4-phosphopantothenate + CTP + L-Cysteine -> CMP + PPi + 2 H+ + (R)-4'-Phosphopantothenoyl-L-cysteine in the cytosol. (R)-4'-Phosphopantothenate:L-Cysteine Ligase (EC 6.3.2.5), encoded by mul:MUL_1790.
- (R)-4'-Phosphopantothenoyl-L-cysteine + H+ -> Phosphopantetheine + CO2 in the cytosol. N-[(R)-4'-Phosphopantothenoyl]-L-cysteine carboxy-lyase (EC 4.1.1.36), encoded by mul:MUL_1790.
- N-Pantothenoylcysteine + ATP <-> ADP + H+ + (R)-4'-Phosphopantothenoyl-L-cysteine in the cytosol. ATP:pantothenate 4'-phosphotransferase (EC 2.7.1.33), encoded by mkn:MKAN_08065 or mkn:MKAN_12395.

Subsystem: Pantothenate and CoA biosynthesis